Polypeptide chain elongation in Pseudomonas graminis

Class: Protein biosynthesis. Proteins placed by automatic annotation (unreviewed entries).

Other members. Genes: efp (FX982_00097, A0A6M8M2P1)
